LOC105158867 targets
Sesamum indicum, PlantRegMap

Method: promoter motif matches that lie in conserved elements or pass the FunTFBS conservation filter

Targets with a functional binding site (FunTFBS) (1):
LOC105167140

Targets with a motif in a conserved element (20):
LOC105155573, LOC105155918, LOC105157513, LOC105161473, LOC105162627, LOC105163287, LOC105164495, LOC105166803, LOC105168212, LOC105168213, LOC105168409, LOC105169972, LOC105173936, LOC105173939, LOC105175461, LOC105175579, LOC105179163, LOC105179972, rps8, TRNAF-GAA
